A KEGG organism pathway
Organism: Aurantimicrobium photophilum (Prokaryotes > Bacteria > Actinomycetota > Aurantimicrobium)
Derived from the reference map by orthology, which does not show that the pathway is active here.

## Reaction sequence 1
Step 1: L-Serine => O-Acetyl-L-serine. L-Serine + Acetyl-CoA <=> O-Acetyl-L-serine + CoA (R00586, EC 2.3.1.30). Catalysed by serine O-acetyltransferase: AURMO_00463.
Step 2: O-Acetyl-L-serine + Hydrogen sulfide => L-Cysteine. O-Acetyl-L-serine + Hydrogen sulfide <=> L-Cysteine + Acetate (R00897, EC 2.5.1.47). Catalysed by cysteine synthase: AURMO_00465.

## Further reactions
  O-Succinyl-L-homoserine + Hydrogen sulfide => Succinate + L-Homocysteine. O-Succinyl-L-homoserine + Hydrogen sulfide <=> L-Homocysteine + Succinate (R01288, EC 2.5.1.48). Catalysed by cystathionine gamma-synthase: AURMO_00683.
  Thiosulfate => Sulfite. Thiosulfate + Cyanide ion <=> Sulfite + Thiocyanate (R01931, EC 2.8.1.1). Catalysed by thiosulfate/3-mercaptopyruvate sulfurtransferase: AURMO_00770.
  L-Homoserine => O-Succinyl-L-homoserine. Succinyl-CoA + L-Homoserine <=> CoA + O-Succinyl-L-homoserine (R01777, EC 2.3.1.46). Catalysed by homoserine O-acetyltransferase/O-succinyltransferase: AURMO_00406.

Name of this pathway: Sulfur metabolism - Aurantimicrobium photophilum
KEGG pathway aum00920
Class: Metabolism > Energy metabolism

Sulfur is an essential element for life and the metabolism of organic sulfur compounds plays an important role in the global sulfur cycle. Sulfur occurs in various oxidation states ranging from +6 in sulfate to -2 in sulfide (H2S). Sulfate reduction can occur in both an energy consuming assimilatory pathway and an energy producing dissimilatory pathway. The assimilatory pathway, which is found in a wide range of organisms, produces reduced sulfur compounds for the biosynthesis of S-containing amino acids and does not lead to direct excretion of sulfide. In the dissimilatory pathway, which is restricted to obligatory anaerobic bacterial and archaeal lineages, sulfate (or sulfur) is the terminal electron acceptor of the respiratory chain producing large quantities of inorganic sulfide. Both pathways start from the activation of sulfate by reaction with ATP to form adenylyl sulfate (APS). In the assimilatory pathway APS is converted to 3'-phosphoadenylyl sulfate (PAPS) and then reduced to sulfite, and sulfite is further reduced to sulfide by the assimilatory sulfite reductase. In the dissimilatory pathway APS is directly reduced to sulfite, and sulfite is further reduced to sulfide by the dissimilatory sulfite reductase. The capacity for oxidation of sulfur is quite widespread among bacteria and archaea, comprising phototrophs and chemolithoautotrophs. The SOX (sulfur-oxidation) system is a well-known sulfur oxidation pathway and is found in both photosynthetic and non-photosynthetic sulfur-oxidizing bacteria. Green sulfur bacteria and purple sulfur bacteria carry out anoxygenic photosynthesis with reduced sulfur compounds such as sulfide and elemental sulfur, as well as thiosulfate (in some species with the SOX system), as the electron donor for photoautotrophic growth. In some chemolithoautotrophic sulfur oxidizers (such as Thiobacillus denitrificans), it has been suggested that dissimilatory sulfur reduction enzymes operate in the reverse direction, forming a sulfur oxidation pathway from sulfite to APS and then to sulfate.

## Modules complete in this genome
  Cysteine biosynthesis, serine => cysteine (M00021)
